Organism: Brachypodium distachyon
Source: MapMan bin assignment (PLAZA 5.0)

Genes assigned to this bin (1):
- LOC100824320 (protein TRIGALACTOSYLDIACYLGLYCEROL 5, chloroplastic)

MapMan bin: Lipid metabolism > lipid trafficking > endoplasmic reticulum-plastid lipid transfer > lipid trafficking cofactor (TGD5)
Identifier: 5.8.2.4
Parent bin: Lipid metabolism > lipid trafficking > endoplasmic reticulum-plastid lipid transfer
